3-deoxy-D-manno-octulosonate biosynthesis in Hyphococcus luteus

Class: Carbohydrate biosynthesis. Proteins placed by automatic annotation (unreviewed entries).

Sub-pathway: 3-deoxy-D-manno-octulosonate from D-ribulose 5-phosphate
Step 2 of 3: 3-deoxy-8-phosphooctulonate synthase (EC 2.5.1.55). Genes: CW354_09765 (A0A2S7K7W7)
  D-arabinose 5-phosphate + phosphoenolpyruvate + H2O = 3-deoxy-alpha-D-manno-2-octulosonate-8-phosphate + phosphate [RHEA:14053]
